Pathway: RNA polymerase - Ignicoccus pacificus
KEGG pathway ipc03020
Organism: Ignicoccus pacificus (Prokaryotes > Archaea > Thermoproteota > Ignicoccus)
Genes are placed on KEGG's reference pathway by orthology. The organism may not use every step.
Class: Genetic Information Processing > Transcription

Genes:
IPA_00165: DNA-directed RNA polymerase subunit [K13798; EC 2.7.7.6]
IPA_08650: DNA-directed RNA polymerase subunit A' [K03041; EC 2.7.7.6]
IPA_08655: DNA-directed RNA polymerase subunit A'' [K03042; EC 2.7.7.6]
IPA_05205: DNA-directed RNA polymerase subunit [K03047; EC 2.7.7.6]
[EC:2.7.7.6]
IPA_03775: DNA-directed RNA polymerase subunit E' [K03049; EC 2.7.7.6]
IPA_00160: DNA-directed RNA polymerase subunit H [K03053; EC 2.7.7.6]
IPA_05225: DNA-directed RNA polymerase subunit N [K03058; EC 2.7.7.6]
IPA_02355: DNA-directed RNA polymerase subunit P [K03059; EC 2.7.7.6]
